Fatty acid synthesis in Clostridium nexile DSM 1787
Subsystem of AGORA2 Clostridium nexile DSM 1787, a genome-scale metabolic model of Clostridium nexile DSM 1787, version 2.01. It holds 89 reactions and 6 genes.

1. 3-oxoacyl-[acyl-carrier-protein] synthase (n-C10:0) (3OAS100), EC 2.3.1.41
   H+ + Malonyl-[acyl-carrier protein] + Octanoyl-ACP (n-C8:0ACP) -> 3-Oxodecanoyl-[acyl-carrier protein] + acyl carrier protein + CO2  (cytosol)
   Genes: 500632.7.peg.903 and 500632.7.peg.908
   MetaNetX MNXR81380

2. 3-oxoacyl-[acyl-carrier-protein] reductase (n-C10:0) (3OAR100), EC 1.1.1.100
   3-Oxodecanoyl-[acyl-carrier protein] + H+ + NADPH <-> (R)-3-Hydroxydecanoyl-[acyl-carrier protein] + NADP+  (cytosol)
   Genes: 500632.7.peg.3308 or 500632.7.peg.907
   MetaNetX MNXR68183

3. 3-hydroxyacyl-[acyl-carrier-protein] dehydratase (n-C10:0) (3HAD100), EC 4.2.1.59
   (R)-3-Hydroxydecanoyl-[acyl-carrier protein] -> H2O + trans-Dec-2-enoyl-[acyl-carrier protein]  (cytosol)
   Genes: 500632.7.peg.910
   MetaNetX MNXR68167

4. 10-methyl-undecanoyl-ACPmalonyl-[acyl-carrier-protein] C-acyltransferase (decarboxylating) (3OAS10M11), EC 2.3.1.41
   10-methyl-undecanoyl-ACP + H+ + Malonyl-[acyl-carrier protein] -> 12-methyl-3-oxo-tridecanoyl-ACP + acyl carrier protein + CO2  (cytosol)
   Genes: 500632.7.peg.903 and 500632.7.peg.908
   MetaNetX MNXR47572

5. 12-methyl-3-oxo-tridecanoyl-ACPNADP+ oxidoreductase (3OAR12M13), EC 1.1.1.100
   12-methyl-3-oxo-tridecanoyl-ACP + H+ + NADPH <-> 12-methyl-3-hydroxy-tridecanoyl-ACP + NADP+  (cytosol)
   Genes: 500632.7.peg.3308 or 500632.7.peg.907
   MetaNetX MNXR27700

6. 12-methyl-3-hydroxy-tridecanoyl-ACP hydro-lyase (3HAD12M13), EC 4.2.1.59
   12-methyl-3-hydroxy-tridecanoyl-ACP -> 12-methyl-trans-tridec-2-enoyl-ACP + H2O  (cytosol)
   Genes: 500632.7.peg.910
   MetaNetX MNXR27701

7. 10-methyl-dodecanoyl-ACPmalonyl-[acyl-carrier-protein] C-acyltransferase (decarboxylating) (3OAS10M12), EC 2.3.1.41
   10-methyl-dodecanoyl-ACP + H+ + Malonyl-[acyl-carrier protein] -> 12-methyl-3-oxo-tetra-decanoyl-ACP + acyl carrier protein + CO2  (cytosol)
   Genes: 500632.7.peg.903 and 500632.7.peg.908
   MetaNetX MNXR47558

8. 12-methyl-3-oxo-tetra-decanoyl-ACPNADP+ oxidoreductase (3OAR12M14), EC 1.1.1.100
   12-methyl-3-oxo-tetra-decanoyl-ACP + H+ + NADPH <-> 12-methyl-3-hydroxy-tetra-decanoyl-ACP + NADP+  (cytosol)
   Genes: 500632.7.peg.3308 or 500632.7.peg.907
   MetaNetX MNXR27650

9. 12-methyl-3-hydroxy-tetra-decanoyl-ACP hydro-lyase (3HAD12M14), EC 4.2.1.59
   12-methyl-3-hydroxy-tetra-decanoyl-ACP -> 12-methyl-trans-tetra-dec-2-enoyl-ACP + H2O  (cytosol)
   Genes: 500632.7.peg.910
   MetaNetX MNXR27651

10. 11-methyl-dodecanoyl-ACPmalonyl-[acyl-carrier-protein] C-acyltransferase (decarboxylating) (3OAS11M12), EC 2.3.1.41
   11-methyl-dodecanoyl-ACP + H+ + Malonyl-[acyl-carrier protein] -> 13-methyl-3-oxo-tetra-decanoyl-ACP + acyl carrier protein + CO2  (cytosol)
   Genes: 500632.7.peg.903 and 500632.7.peg.908
   MetaNetX MNXR47565

11. 13-methyl-3-oxo-tetra-decanoyl-ACPNADP+ oxidoreductase (3OAR13M14), EC 1.1.1.100
   13-methyl-3-oxo-tetra-decanoyl-ACP + H+ + NADPH <-> 13-methyl-3-hydroxy-tetra-decanoyl-ACP + NADP+  (cytosol)
   Genes: 500632.7.peg.3308 or 500632.7.peg.907
   MetaNetX MNXR27675

12. 13-methyl-3-hydroxy-tetra-decanoyl-ACP hydro-lyase (3HAD13M14), EC 4.2.1.59
   13-methyl-3-hydroxy-tetra-decanoyl-ACP -> 13-methyl-trans-tetra-dec-2-enoyl-ACP + H2O  (cytosol)
   Genes: 500632.7.peg.910
   MetaNetX MNXR27676

13. 3-oxoacyl-[acyl-carrier-protein] synthase (n-C12:0) (3OAS120), EC 2.3.1.41
   Decanoyl-ACP (n-C10:0ACP) + H+ + Malonyl-[acyl-carrier protein] -> 3-Oxododecanoyl-[acyl-carrier protein] + acyl carrier protein + CO2  (cytosol)
   Genes: 500632.7.peg.903 and 500632.7.peg.908
   MetaNetX MNXR81381

14. 3-oxoacyl-[acyl-carrier-protein] reductase (n-C12:0) (3OAR120), EC 1.1.1.100
   3-Oxododecanoyl-[acyl-carrier protein] + H+ + NADPH <-> (R)-3-Hydroxydodecanoyl-[acyl-carrier protein] + NADP+  (cytosol)
   Genes: 500632.7.peg.3308 or 500632.7.peg.907
   MetaNetX MNXR68184

15. 3-hydroxyacyl-[acyl-carrier-protein] dehydratase (n-C12:0) (3HAD120), EC 4.2.1.59
   (R)-3-Hydroxydodecanoyl-[acyl-carrier protein] -> H2O + trans-Dodec-2-enoyl-[acyl-carrier protein]  (cytosol)
   Genes: 500632.7.peg.910
   MetaNetX MNXR68168

16. 12-methyl-tridecanoyl-ACPmalonyl-[acyl-carrier-protein] C-acyltransferase (decarboxylating) (3OAS12M13), EC 2.3.1.41
   12-methyl-tridecanoyl-ACP + H+ + Malonyl-[acyl-carrier protein] -> 14-methyl-3-oxo-pentadecanoyl-ACP + acyl carrier protein + CO2  (cytosol)
   Genes: 500632.7.peg.903 and 500632.7.peg.908
   MetaNetX MNXR47573

17. 14-methyl-3-oxo-pentadecanoyl-ACPNADP+ oxidoreductase (3OAR14M15), EC 1.1.1.100
   14-methyl-3-oxo-pentadecanoyl-ACP + H+ + NADPH <-> 14-methyl-3-hydroxy-pentadecanoyl-ACP + NADP+  (cytosol)
   Genes: 500632.7.peg.3308 or 500632.7.peg.907
   MetaNetX MNXR27704

18. 14-methyl-3-hydroxy-pentadecanoyl-ACP hydro-lyase (3HAD14M15), EC 4.2.1.59
   14-methyl-3-hydroxy-pentadecanoyl-ACP -> 14-methyl-trans-pentadec-2-enoyl-ACP + H2O  (cytosol)
   Genes: 500632.7.peg.910
   MetaNetX MNXR27705

19. 12-methyl-tetra-decanoyl-ACPmalonyl-[acyl-carrier-protein] C-acyltransferase (decarboxylating) (3OAS12M14), EC 2.3.1.41
   12-methyl-tetra-decanoyl-ACP + H+ + Malonyl-[acyl-carrier protein] -> 14-methyl-3-oxo-hexa-decanoyl-ACP + acyl carrier protein + CO2  (cytosol)
   Genes: 500632.7.peg.903 and 500632.7.peg.908
   MetaNetX MNXR47559

20. 14-methyl-3-oxo-hexa-decanoyl-ACPNADP+ oxidoreductase (3OAR14M16), EC 1.1.1.100
   14-methyl-3-oxo-hexa-decanoyl-ACP + H+ + NADPH <-> 14-methyl-3-hydroxy-hexa-decanoyl-ACP + NADP+  (cytosol)
   Genes: 500632.7.peg.3308 or 500632.7.peg.907
   MetaNetX MNXR27654

21. 14-methyl-3-hydroxy-hexa-decanoyl-ACP hydro-lyase (3HAD14M16), EC 4.2.1.59
   14-methyl-3-hydroxy-hexa-decanoyl-ACP -> 14-methyl-trans-hexa-dec-2-enoyl-ACP + H2O  (cytosol)
   Genes: 500632.7.peg.910
   MetaNetX MNXR27655

22. 13-methyl-tetra-decanoyl-ACPmalonyl-[acyl-carrier-protein] C-acyltransferase (decarboxylating) (3OAS13M14), EC 2.3.1.41
   13-methyl-tetra-decanoyl-ACP + H+ + Malonyl-[acyl-carrier protein] -> 15-methyl-3-oxo-hexa-decanoyl-ACP + acyl carrier protein + CO2  (cytosol)
   Genes: 500632.7.peg.903 and 500632.7.peg.908
   MetaNetX MNXR47566

23. 15-methyl-3-oxo-hexa-decanoyl-ACPNADP+ oxidoreductase (3OAR15M16), EC 1.1.1.100
   15-methyl-3-oxo-hexa-decanoyl-ACP + H+ + NADPH <-> 15-methyl-3-hydroxy-hexa-decanoyl-ACP + NADP+  (cytosol)
   Genes: 500632.7.peg.3308 or 500632.7.peg.907
   MetaNetX MNXR27679

24. 15-methyl-3-hydroxy-hexa-decanoyl-ACP hydro-lyase (3HAD15M16), EC 4.2.1.59
   15-methyl-3-hydroxy-hexa-decanoyl-ACP -> 15-methyl-trans-hexa-dec-2-enoyl-ACP + H2O  (cytosol)
   Genes: 500632.7.peg.910
   MetaNetX MNXR27680

25. 3-oxoacyl-[acyl-carrier-protein] synthase (n-C14:0) (3OAS140), EC 2.3.1.41
   Dodecanoyl-ACP (n-C12:0ACP) + H+ + Malonyl-[acyl-carrier protein] -> 3-Oxotetradecanoyl-[acyl-carrier protein] + acyl carrier protein + CO2  (cytosol)
   Genes: 500632.7.peg.903 and 500632.7.peg.908
   MetaNetX MNXR81382

26. 3-oxoacyl-[acyl-carrier-protein] reductase (n-C14:0) (3OAR140), EC 1.1.1.100
   3-Oxotetradecanoyl-[acyl-carrier protein] + H+ + NADPH <-> (R)-3-Hydroxytetradecanoyl-[acyl-carrier protein] + NADP+  (cytosol)
   Genes: 500632.7.peg.3308 or 500632.7.peg.907
   MetaNetX MNXR68185

27. 3-hydroxyacyl-[acyl-carrier-protein] dehydratase (n-C14:0) (3HAD140), EC 4.2.1.59
   (R)-3-Hydroxytetradecanoyl-[acyl-carrier protein] -> H2O + trans-Tetradec-2-enoyl-[acyl-carrier protein]  (cytosol)
   Genes: 500632.7.peg.910
   MetaNetX MNXR68170

28. 3-oxoacyl-[acyl-carrier-protein] synthase (n-C16:0) (3OAS160), EC 2.3.1.41
   H+ + Malonyl-[acyl-carrier protein] + Myristoyl-ACP (n-C14:0ACP) -> 3-Oxohexadecanoyl-[acyl-carrier protein] + acyl carrier protein + CO2  (cytosol)
   Genes: 500632.7.peg.903 and 500632.7.peg.908
   MetaNetX MNXR81383

29. 3-oxoacyl-[acyl-carrier-protein] reductase (n-C16:0) (3OAR160), EC 1.1.1.100
   3-Oxohexadecanoyl-[acyl-carrier protein] + H+ + NADPH <-> R-3-hydroxypalmitoyl-[acyl-carrier protein] + NADP+  (cytosol)
   Genes: 500632.7.peg.3308 or 500632.7.peg.907
   MetaNetX MNXR68186

30. 3-hydroxyacyl-[acyl-carrier-protein] dehydratase (n-C16:0) (3HAD160), EC 4.2.1.59
   R-3-hydroxypalmitoyl-[acyl-carrier protein] -> H2O + trans-Hexadec-2-enoyl-[acyl-carrier protein]  (cytosol)
   Genes: 500632.7.peg.910
   MetaNetX MNXR68172

31. 3-oxoacyl-[acyl-carrier-protein] synthase (n-C18:0) (3OAS180), EC 2.3.1.41
   H+ + Malonyl-[acyl-carrier protein] + Palmitoyl-ACP (n-C16:0ACP) -> 3-Oxooctadecanoyl-[acyl-carrier protein] + acyl carrier protein + CO2  (cytosol)
   Genes: 500632.7.peg.903 and 500632.7.peg.908
   MetaNetX MNXR79893

32. 3-oxoacyl-[acyl-carrier-protein] reductase (n-C18:0) (3OAR180), EC 1.1.1.100
   3-Oxooctadecanoyl-[acyl-carrier protein] + H+ + NADPH <-> (R)-3-Hydroxyoctadecanoyl-[acyl-carrier protein] + NADP+  (cytosol)
   Genes: 500632.7.peg.3308 or 500632.7.peg.907
   MetaNetX MNXR27735

33. 3-hydroxyacyl-[acyl-carrier-protein] dehydratase (n-C18:0) (3HAD180), EC 4.2.1.59
   (R)-3-Hydroxyoctadecanoyl-[acyl-carrier protein] -> H2O + trans-octadec-2-enoyl-[acyl-carrier protein]  (cytosol)
   Genes: 500632.7.peg.910
   MetaNetX MNXR27736

34. 2-methylpropionyl-ACPmalonyl-[acyl-carrier-protein] C-acyltransferase (decarboxylating) (3OAS2M3), EC 2.3.1.41
   2-methylpropionyl-ACP,isobutyryl-ACP + H+ + Malonyl-[acyl-carrier protein] -> 4-methyl-3-oxo-pentanoyl-ACP + acyl carrier protein + CO2  (cytosol)
   Genes: 500632.7.peg.903 and 500632.7.peg.908
   MetaNetX MNXR47568

35. 4-methyl-3-oxo-pentanoyl-ACPNADP+ oxidoreductase (3OAR4M5), EC 1.1.1.100
   4-methyl-3-oxo-pentanoyl-ACP + H+ + NADPH <-> 4-methyl-3-hydroxy-pentanoyl-ACP + NADP+  (cytosol)
   Genes: 500632.7.peg.3308 or 500632.7.peg.907
   MetaNetX MNXR27684

36. 4-methyl-3-hydroxy-pentanoyl-ACP hydro-lyase (3HAD4M5), EC 4.2.1.59
   4-methyl-3-hydroxy-pentanoyl-ACP -> 4-methyl-trans-pent-2-enoyl-ACP + H2O  (cytosol)
   Genes: 500632.7.peg.910
   MetaNetX MNXR27685

37. 3-methylbutanoyl-ACPmalonyl-[acyl-carrier-protein] C-acyltransferase (decarboxylating) (3OAS3M4), EC 2.3.1.41
   3-methylbutanoyl-ACP,isovaleryl-ACP + H+ + Malonyl-[acyl-carrier protein] -> 5-methyl-3-oxo-hexanoyl-ACP + acyl carrier protein + CO2  (cytosol)
   Genes: 500632.7.peg.903 and 500632.7.peg.908
   MetaNetX MNXR47561

38. 5-methyl-3-oxo-hexanoyl-ACPNADP+ oxidoreductase (3OAR5M6), EC 1.1.1.100
   5-methyl-3-oxo-hexanoyl-ACP + H+ + NADPH <-> 5-methyl-3-hydroxy-hexanoyl-ACP + NADP+  (cytosol)
   Genes: 500632.7.peg.3308 or 500632.7.peg.907
   MetaNetX MNXR27659

39. 5-methyl-3-hydroxy-hexanoyl-ACP hydro-lyase (3HAD5M6), EC 4.2.1.59
   5-methyl-3-hydroxy-hexanoyl-ACP -> 5-methyl-trans-hex-2-enoyl-ACP + H2O  (cytosol)
   Genes: 500632.7.peg.910
   MetaNetX MNXR27660

40. 4-methyl-3-oxo-hexanoyl-ACPmalonyl-[acyl-carrier-protein] C-acyltransferase (decarboxylating) (3OAS4M3O6), EC 2.3.1.41
   2-methylbutanoyl-ACP,2-methylbutyryl-ACP + H+ + Malonyl-[acyl-carrier protein] -> 4-methyl-3-oxo-hexanoyl-ACP + acyl carrier protein + CO2  (cytosol)
   Genes: 500632.7.peg.903 and 500632.7.peg.908
   MetaNetX MNXR47554

41. 4-methyl-3-oxo-hexanoyl-ACPNADP+ oxidoreductase (3OAR4M6), EC 1.1.1.100
   4-methyl-3-oxo-hexanoyl-ACP + H+ + NADPH <-> 4-methyl-3-hydroxy-hexanoyl-ACP + NADP+  (cytosol)
   Genes: 500632.7.peg.3308 or 500632.7.peg.907
   MetaNetX MNXR27634

42. 4-methyl-3-hydroxy-hexanoyl-ACP hydro-lyase (3HAD4M6), EC 4.2.1.59
   4-methyl-3-hydroxy-hexanoyl-ACP -> 4-methyl-trans-hex-2-enoyl-ACP + H2O  (cytosol)
   Genes: 500632.7.peg.910
   MetaNetX MNXR27635

43. 4-methyl-pentanoyl-ACPmalonyl-[acyl-carrier-protein] C-acyltransferase (decarboxylating) (3OAS4M5), EC 2.3.1.41
   4-methyl-pentanoyl-ACP + H+ + Malonyl-[acyl-carrier protein] -> 6-methyl-3-oxo-heptanoyl-ACP + acyl carrier protein + CO2  (cytosol)
   Genes: 500632.7.peg.903 and 500632.7.peg.908
   MetaNetX MNXR47569

44. 6-methyl-3-oxo-heptanoyl-ACPNADP+ oxidoreductase (3OAR6M7), EC 1.1.1.100
   6-methyl-3-oxo-heptanoyl-ACP + H+ + NADPH <-> 6-methyl-3-hydroxy-heptanoyl-ACP + NADP+  (cytosol)
   Genes: 500632.7.peg.3308 or 500632.7.peg.907
   MetaNetX MNXR27688

45. 6-methyl-3-hydroxy-heptanoyl-ACP hydro-lyase (3HAD6M7), EC 4.2.1.59
   6-methyl-3-hydroxy-heptanoyl-ACP -> 6-methyl-trans-hept-2-enoyl-ACP + H2O  (cytosol)
   Genes: 500632.7.peg.910
   MetaNetX MNXR27689

46. 4-methyl-hexanoyl-ACPmalonyl-[acyl-carrier-protein] C-acyltransferase (decarboxylating) (3OAS4M6), EC 2.3.1.41
   4-methyl-hexanoyl-ACP + H+ + Malonyl-[acyl-carrier protein] -> 6-methyl-3-oxo-octanoyl-ACP + acyl carrier protein + CO2  (cytosol)
   Genes: 500632.7.peg.903 and 500632.7.peg.908
   MetaNetX MNXR47555

47. 6-methyl-3-oxo-octanoyl-ACPNADP+ oxidoreductase (3OAR6M8), EC 1.1.1.100
   6-methyl-3-oxo-octanoyl-ACP + H+ + NADPH <-> 6-methyl-3-hydroxy-octanoyl-ACP + NADP+  (cytosol)
   Genes: 500632.7.peg.3308 or 500632.7.peg.907
   MetaNetX MNXR27638

48. 6-methyl-3-hydroxy-octanoyl-ACP hydro-lyase (3HAD6M8), EC 4.2.1.59
   6-methyl-3-hydroxy-octanoyl-ACP -> 6-methyl-trans-oct-2-enoyl-ACP + H2O  (cytosol)
   Genes: 500632.7.peg.910
   MetaNetX MNXR27639

49. 5-methyl-hexanoyl-ACPmalonyl-[acyl-carrier-protein] C-acyltransferase (decarboxylating) (3OAS5M6), EC 2.3.1.41
   5-methyl-hexanoyl-ACP + H+ + Malonyl-[acyl-carrier protein] -> 7-methyl-3-oxo-octanoyl-ACP + acyl carrier protein + CO2  (cytosol)
   Genes: 500632.7.peg.903 and 500632.7.peg.908
   MetaNetX MNXR47562

50. 7-methyl-3-oxo-octanoyl-ACPNADP+ oxidoreductase (3OAR7M8), EC 1.1.1.100
   7-methyl-3-oxo-octanoyl-ACP + H+ + NADPH <-> 7-methyl-3-hydroxy-octanoyl-ACP + NADP+  (cytosol)
   Genes: 500632.7.peg.3308 or 500632.7.peg.907
   MetaNetX MNXR27663

51. 7-methyl-3-hydroxy-octanoyl-ACP hydro-lyase (3HAD7M8), EC 4.2.1.59
   7-methyl-3-hydroxy-octanoyl-ACP -> 7-methyl-trans-oct-2-enoyl-ACP + H2O  (cytosol)
   Genes: 500632.7.peg.910
   MetaNetX MNXR27664

52. 3-oxoacyl-[acyl-carrier-protein] synthase (n-C6:0) (3OAS60), EC 2.3.1.41
   Butyryl-ACP (n-C4:0ACP) + H+ + Malonyl-[acyl-carrier protein] -> 3-Oxohexanoyl-[acyl-carrier protein] + acyl carrier protein + CO2  (cytosol)
   Genes: 500632.7.peg.903 and 500632.7.peg.908
   MetaNetX MNXR81385

53. 3-oxoacyl-[acyl-carrier-protein] reductase (n-C6:0) (3OAR60), EC 1.1.1.100
   3-Oxohexanoyl-[acyl-carrier protein] + H+ + NADPH <-> (R)-3-Hydroxyhexanoyl-[acyl-carrier protein] + NADP+  (cytosol)
   Genes: 500632.7.peg.3308 or 500632.7.peg.907
   MetaNetX MNXR68190

54. 3-hydroxyacyl-[acyl-carrier-protein] dehydratase (n-C6:0) (3HAD60), EC 4.2.1.59
   (R)-3-Hydroxyhexanoyl-[acyl-carrier protein] -> H2O + trans-Hex-2-enoyl-[acyl-carrier protein]  (cytosol)
   Genes: 500632.7.peg.910
   MetaNetX MNXR68177

55. 6-methyl-heptanoyl-ACPmalonyl-[acyl-carrier-protein] C-acyltransferase (decarboxylating) (3OAS6M7), EC 2.3.1.41
   6-methyl-heptanoyl-ACP + H+ + Malonyl-[acyl-carrier protein] -> 8-methyl-3-oxo-nonanoyl-ACP + acyl carrier protein + CO2  (cytosol)
   Genes: 500632.7.peg.903 and 500632.7.peg.908
   MetaNetX MNXR47570

56. 8-methyl-3-oxo-nonanoyl-ACPNADP+ oxidoreductase (3OAR8M9), EC 1.1.1.100
   8-methyl-3-oxo-nonanoyl-ACP + H+ + NADPH <-> 8-methyl-3-hydroxy-nonanoyl-ACP + NADP+  (cytosol)
   Genes: 500632.7.peg.3308 or 500632.7.peg.907
   MetaNetX MNXR27692

57. 8-methyl-3-hydroxy-nonanoyl-ACP hydro-lyase (3HAD8M9), EC 4.2.1.59
   8-methyl-3-hydroxy-nonanoyl-ACP -> 8-methyl-trans-non-2-enoyl-ACP + H2O  (cytosol)
   Genes: 500632.7.peg.910
   MetaNetX MNXR27693

58. 6-methyl-octanoyl-ACPmalonyl-[acyl-carrier-protein] C-acyltransferase (decarboxylating) (3OAS6M8), EC 2.3.1.41
   6-methyl-octanoyl-ACP + H+ + Malonyl-[acyl-carrier protein] -> 8-methyl-3-oxo-decanoyl-ACP + acyl carrier protein + CO2  (cytosol)
   Genes: 500632.7.peg.903 and 500632.7.peg.908
   MetaNetX MNXR47556

59. 8-methyl-3-oxo-decanoyl-ACPNADP+ oxidoreductase (3OAR8M10), EC 1.1.1.100
   8-methyl-3-oxo-decanoyl-ACP + H+ + NADPH <-> 8-methyl-3-hydroxy-decanoyl-ACP + NADP+  (cytosol)
   Genes: 500632.7.peg.3308 or 500632.7.peg.907
   MetaNetX MNXR27642

60. 8-methyl-3-hydroxy-decanoyl-ACP hydro-lyase (3HAD8M10), EC 4.2.1.59
   8-methyl-3-hydroxy-decanoyl-ACP -> 8-methyl-trans-dec-2-enoyl-ACP + H2O  (cytosol)
   Genes: 500632.7.peg.910
   MetaNetX MNXR27643

61. 7-methyl-octanoyl-ACPmalonyl-[acyl-carrier-protein] C-acyltransferase (decarboxylating) (3OAS7M8), EC 2.3.1.41
   7-methyl-octanoyl-ACP + H+ + Malonyl-[acyl-carrier protein] -> 9-methyl-3-oxo-decanoyl-ACP + acyl carrier protein + CO2  (cytosol)
   Genes: 500632.7.peg.903 and 500632.7.peg.908
   MetaNetX MNXR47563

62. 9-methyl-3-oxo-decanoyl-ACPNADP+ oxidoreductase (3OAR9M10), EC 1.1.1.100
   9-methyl-3-oxo-decanoyl-ACP + H+ + NADPH <-> 9-methyl-3-hydroxy-decanoyl-ACP + NADP+  (cytosol)
   Genes: 500632.7.peg.3308 or 500632.7.peg.907
   MetaNetX MNXR27667

63. 9-methyl-3-hydroxy-decanoyl-ACP hydro-lyase (3HAD9M10), EC 4.2.1.59
   9-methyl-3-hydroxy-decanoyl-ACP -> 9-methyl-trans-dec-2-enoyl-ACP + H2O  (cytosol)
   Genes: 500632.7.peg.910
   MetaNetX MNXR27668

64. 3-oxoacyl-[acyl-carrier-protein] synthase (n-C8:0) (3OAS80), EC 2.3.1.41
   H+ + Hexanoyl-ACP (n-C6:0ACP) + Malonyl-[acyl-carrier protein] -> 3-Oxooctanoyl-[acyl-carrier protein] + acyl carrier protein + CO2  (cytosol)
   Genes: 500632.7.peg.903 and 500632.7.peg.908
   MetaNetX MNXR81386

65. 3-oxoacyl-[acyl-carrier-protein] reductase (n-C8:0) (3OAR80), EC 1.1.1.100
   3-Oxooctanoyl-[acyl-carrier protein] + H+ + NADPH <-> (R)-3-Hydroxyoctanoyl-[acyl-carrier protein] + NADP+  (cytosol)
   Genes: 500632.7.peg.3308 or 500632.7.peg.907
   MetaNetX MNXR68191

66. 3-hydroxyacyl-[acyl-carrier-protein] dehydratase (n-C8:0) (3HAD80), EC 4.2.1.59
   (R)-3-Hydroxyoctanoyl-[acyl-carrier protein] -> H2O + trans-Oct-2-enoyl-[acyl-carrier protein]  (cytosol)
   Genes: 500632.7.peg.910
   MetaNetX MNXR68178

67. 8-methyl-decanoyl-ACPmalonyl-[acyl-carrier-protein] C-acyltransferase (decarboxylating) (3OAS8M10), EC 2.3.1.41
   8-methyl-decanoyl-ACP + H+ + Malonyl-[acyl-carrier protein] -> 10-methyl-3-oxo-dodecanoyl-ACP + acyl carrier protein + CO2  (cytosol)
   Genes: 500632.7.peg.903 and 500632.7.peg.908
   MetaNetX MNXR47557

68. 10-methyl-3-oxo-dodecanoyl-ACPNADP+ oxidoreductase (3OAR10M12), EC 1.1.1.100
   10-methyl-3-oxo-dodecanoyl-ACP + H+ + NADPH <-> 10-methyl-3-hydroxy-dodecanoyl-ACP + NADP+  (cytosol)
   Genes: 500632.7.peg.3308 or 500632.7.peg.907
   MetaNetX MNXR27646

69. 10-methyl-3-hydroxy-dodecanoyl-ACP hydro-lyase (3HAD10M12), EC 4.2.1.59
   10-methyl-3-hydroxy-dodecanoyl-ACP -> 10-methyl-trans-dodec-2-enoyl-ACP + H2O  (cytosol)
   Genes: 500632.7.peg.910
   MetaNetX MNXR27647

70. 8-methyl-nonanoyl-ACPmalonyl-[acyl-carrier-protein] C-acyltransferase (decarboxylating) (3OAS8M9), EC 2.3.1.41
   8-methyl-nonanoyl-ACP + H+ + Malonyl-[acyl-carrier protein] -> 10-methyl-3-oxo-undecanoyl-ACP + acyl carrier protein + CO2  (cytosol)
   Genes: 500632.7.peg.903 and 500632.7.peg.908
   MetaNetX MNXR47571

71. 10-methyl-3-oxo-undecanoyl-ACPNADP+ oxidoreductase (3OAR10M11), EC 1.1.1.100
   10-methyl-3-oxo-undecanoyl-ACP + H+ + NADPH <-> 10-methyl-3-hydroxy-undecanoyl-ACP + NADP+  (cytosol)
   Genes: 500632.7.peg.3308 or 500632.7.peg.907
   MetaNetX MNXR27696

72. 10-methyl-3-hydroxy-undecanoyl-ACP hydro-lyase (3HAD10M11), EC 4.2.1.59
   10-methyl-3-hydroxy-undecanoyl-ACP -> 10-methyl-trans-undec-2-enoyl-ACP + H2O  (cytosol)
   Genes: 500632.7.peg.910
   MetaNetX MNXR27697

73. 9-methyl-decanoyl-ACPmalonyl-[acyl-carrier-protein] C-acyltransferase (decarboxylating) (3OAS9M10), EC 2.3.1.41
   9-methyl-decanoyl-ACP + H+ + Malonyl-[acyl-carrier protein] -> 11-methyl-3-oxo-dodecanoyl-ACP + acyl carrier protein + CO2  (cytosol)
   Genes: 500632.7.peg.903 and 500632.7.peg.908
   MetaNetX MNXR47564

74. 11-methyl-3-oxo-dodecanoyl-ACPNADP+ oxidoreductase (3OAR11M12), EC 1.1.1.100
   11-methyl-3-oxo-dodecanoyl-ACP + H+ + NADPH <-> 11-methyl-3-hydroxy-dodecanoyl-ACP + NADP+  (cytosol)
   Genes: 500632.7.peg.3308 or 500632.7.peg.907
   MetaNetX MNXR27671

75. 11-methyl-3-hydroxy-dodecanoyl-ACP hydro-lyase (3HAD11M12), EC 4.2.1.59
   11-methyl-3-hydroxy-dodecanoyl-ACP -> 11-methyl-trans-dodec-2-enoyl-ACP + H2O  (cytosol)
   Genes: 500632.7.peg.910
   MetaNetX MNXR27672

76. fatty-acid--CoA ligase (tetradecanoate) (FACOAL140)
   ATP + CoA + tetradecanoate (n-C14:0) <-> AMP + Diphosphate + Tetradecanoyl-CoA (n-C14:0CoA)  (cytosol)
   Genes: 500632.7.peg.3715
   MetaNetX MNXR99145

77. C160 Fatty Acid Activation (FACOAL160i), EC 6.2.1.3
   ATP + CoA + Hexadecanoate (n-C16:0) -> AMP + Palmitoyl-CoA (n-C16:0CoA) + Diphosphate  (cytosol)
   Genes: 500632.7.peg.3715

78. Fatty-Acid- Coenzyme A Ligase (Hexadecenoate) (FACOAL161)
   ATP + CoA + Hexadecenoate (n-C16:1) <-> AMP + Hexadecenoyl-CoA (n-C16:1CoA) + Diphosphate  (cytosol)
   Genes: 500632.7.peg.3715
   MetaNetX MNXR99156

79. C180 Fatty Acid Activation (FACOAL180i), EC 6.2.1.3
   ATP + CoA + octadecanoate (n-C18:0) -> AMP + Diphosphate + Stearoyl-CoA (n-C18:0CoA)  (cytosol)
   Genes: 500632.7.peg.3715

80. C181 Fatty Acid Activation (FACOAL181i), EC 6.2.1.3
   ATP + CoA + octadecenoate (n-C18:1) -> AMP + Octadecenoyl-CoA (n-C18:1CoA) + Diphosphate  (cytosol)
   Genes: 500632.7.peg.3715

81. fatty-acid--CoA ligase (ANTEISO15) (FACOALAI15), EC 6.2.1.3
   ATP + CoA + Fatty acid (Anteiso-C15:0) <-> fa4coa,Anteiso-C15:0 CoA Anteisopentadecanoyl-CoA + AMP + Diphosphate  (cytosol)
   Genes: 500632.7.peg.3715
   MetaNetX MNXR27602

82. fatty-acid--CoA ligase (ANTEISO17) (FACOALAI17), EC 6.2.1.3
   ATP + CoA + Fatty acid (Anteiso-C17:0) <-> fa12coa,Anteiso-C17:0 CoA Anteisoheptadecanoyl-CoA + AMP + Diphosphate  (cytosol)
   Genes: 500632.7.peg.3715
   MetaNetX MNXR27605

83. fatty-acid--CoA ligase (ISO14) (FACOALI14), EC 6.2.1.3
   ATP + CoA + Fatty acid (Iso-C14:0) <-> AMP + fa1coa,Iso-C14:0 CoA Isotetradecanoyl-CoA + Diphosphate  (cytosol)
   Genes: 500632.7.peg.3715
   MetaNetX MNXR27601

84. fatty-acid--CoA ligase (ISO15) (FACOALI15), EC 6.2.1.3
   ATP + CoA + Fatty acid (Iso-C15:0) <-> AMP + fa3coa,Iso-C15:0 CoA Isopentadecanoyl-CoA + Diphosphate  (cytosol)
   Genes: 500632.7.peg.3715
   MetaNetX MNXR27603

85. fatty-acid--CoA ligase (ISO16) (FACOALI16), EC 6.2.1.3
   ATP + CoA + Fatty acid (iso-C16:0) <-> AMP + fa6coa,Iso-C16:0 CoA Isohexadecanoyl-CoA + Diphosphate  (cytosol)
   Genes: 500632.7.peg.3715
   MetaNetX MNXR27604

86. fatty-acid--CoA ligase (ISO17) (FACOALI17), EC 6.2.1.3
   ATP + CoA + Fatty acid (Iso-C17:0) <-> AMP + fa11coa, Iso-C17:0 CoA Isoheptadecanoyl-CoA + Diphosphate  (cytosol)
   Genes: 500632.7.peg.3715
   MetaNetX MNXR27606

87. beta-ketoacyl-ACP synthase (KAS14), EC 2.3.1.41
   Acetyl-ACP + H+ + Malonyl-[acyl-carrier protein] -> acyl carrier protein + Acetoacetyl-ACP + CO2  (cytosol)
   Genes: 500632.7.peg.903 and 500632.7.peg.908
   MetaNetX MNXR83172

88. 3-oxoacyl-[acyl-carrier-protein] reductase (n-C4:0) (3OAR40), EC 1.1.1.100
   Acetoacetyl-ACP + H+ + NADPH <-> (3R)-3-Hydroxyacyl-[acyl-carrier protein] + NADP+  (cytosol)
   Genes: 500632.7.peg.3308 or 500632.7.peg.907
   MetaNetX MNXR74285

89. 3-hydroxyacyl-[acyl-carrier-protein] dehydratase (n-C4:0) (3HAD40), EC 4.2.1.59
   (3R)-3-Hydroxyacyl-[acyl-carrier protein] -> But-2-enoyl-[acyl-carrier protein] + H2O  (cytosol)
   Genes: 500632.7.peg.910
   MetaNetX MNXR71008